# Valine, leucine and isoleucine biosynthesis - Streptococcus infantarius subsp. infantarius
KEGG pathway sif00290
Organism: Streptococcus infantarius subsp. infantarius (Prokaryotes > Bacteria > Bacilli > Streptococcus)
The steps and any description are KEGG's general ones. This genome's genes are matched to them by orthology.
Class: Metabolism > Amino acid metabolism

## Valine/isoleucine biosynthesis, pyruvate => valine / 2-oxobutanoate => isoleucine (module M00019, complete in this genome)
Step 1: Pyruvate => (S)-2-Acetolactate. (S)-2-Acetolactate + CO2 <=> 2 Pyruvate (R00226, EC 2.2.1.6). Catalysed by acetolactate synthase I/II/III large subunit: alsS (Sinf_0653), ilvB (Sinf_0288); acetolactate synthase I/III small subunit: ilvH (Sinf_0289).
Step 2: (S)-2-Acetolactate <=> 3-Hydroxy-3-methyl-2-oxobutanoic acid (R05071, EC 1.1.1.86). Catalysed by ketol-acid reductoisomerase: ilvC (Sinf_0290).
Step 3: 3-Hydroxy-3-methyl-2-oxobutanoic acid <=> (R)-2,3-Dihydroxy-3-methylbutanoate. (R)-2,3-Dihydroxy-3-methylbutanoate + NADP+ <=> 3-Hydroxy-3-methyl-2-oxobutanoic acid + NADPH + H+ (R04440, EC 1.1.1.86). Catalysed by ketol-acid reductoisomerase: ilvC.
* Alternative to steps 2-3: (S)-2-Acetolactate => (R)-2,3-Dihydroxy-3-methylbutanoate. (R)-2,3-Dihydroxy-3-methylbutanoate + NADP+ <=> (S)-2-Acetolactate + NADPH + H+ (R04439, EC 1.1.1.86). Catalysed by ketol-acid reductoisomerase: ilvC.
Step 4: (R)-2,3-Dihydroxy-3-methylbutanoate => 3-Methyl-2-oxobutanoic acid. (R)-2,3-Dihydroxy-3-methylbutanoate <=> 3-Methyl-2-oxobutanoic acid + H2O (R04441, EC 4.2.1.9). Catalysed by dihydroxy-acid dehydratase: ilvD (Sinf_0287).
Step 5: 3-Methyl-2-oxobutanoic acid => L-Valine. L-Valine + 2-Oxoglutarate <=> 3-Methyl-2-oxobutanoic acid + L-Glutamate (R01214, EC 2.6.1.42). Catalysed by branched-chain amino acid aminotransferase: ilvE (Sinf_0744).
Step 6: New starting compound: 2-Oxobutanoate => (S)-2-Aceto-2-hydroxybutanoate. Pyruvate + 2-Oxobutanoate <=> (S)-2-Aceto-2-hydroxybutanoate + CO2 (R08648, EC 2.2.1.6). Catalysed by acetolactate synthase I/II/III large subunit: alsS, ilvB; acetolactate synthase I/III small subunit: ilvH.
Step 7: (S)-2-Aceto-2-hydroxybutanoate <=> (R)-3-Hydroxy-3-methyl-2-oxopentanoate (R05069, EC 1.1.1.86). Catalysed by ketol-acid reductoisomerase: ilvC.
Step 8: (R)-3-Hydroxy-3-methyl-2-oxopentanoate <=> (R)-2,3-Dihydroxy-3-methylpentanoate. (R)-2,3-Dihydroxy-3-methylpentanoate + NADP+ <=> (R)-3-Hydroxy-3-methyl-2-oxopentanoate + NADPH + H+ (R05068, EC 1.1.1.86). Catalysed by ketol-acid reductoisomerase: ilvC.
Step 9: (R)-2,3-Dihydroxy-3-methylpentanoate => (S)-3-Methyl-2-oxopentanoic acid. (R)-2,3-Dihydroxy-3-methylpentanoate <=> (S)-3-Methyl-2-oxopentanoic acid + H2O (R05070, EC 4.2.1.9). Catalysed by dihydroxy-acid dehydratase: ilvD.
Step 10: (S)-3-Methyl-2-oxopentanoic acid => L-Isoleucine. L-Isoleucine + 2-Oxoglutarate <=> (S)-3-Methyl-2-oxopentanoic acid + L-Glutamate (R02199, EC 2.6.1.42). Catalysed by branched-chain amino acid aminotransferase: ilvE.

## Leucine biosynthesis, 2-oxoisovalerate => 2-oxoisocaproate (module M00432, complete in this genome)
Step 1: 3-Methyl-2-oxobutanoic acid + Acetyl-CoA => alpha-Isopropylmalate. alpha-Isopropylmalate + CoA <=> Acetyl-CoA + 3-Methyl-2-oxobutanoic acid + H2O (R01213, EC 2.3.3.13). Catalysed by 2-isopropylmalate synthase: leuA (Sinf_0591).
Step 2: alpha-Isopropylmalate <=> (2R,3S)-3-Isopropylmalate. alpha-Isopropylmalate <=> 2-Isopropylmaleate + H2O (R03968, EC 4.2.1.33). Catalysed by 3-isopropylmalate/(R)-2-methylmalate dehydratase large subunit: leuC (Sinf_0594); 3-isopropylmalate/(R)-2-methylmalate dehydratase small subunit: leuD (Sinf_0595). Then: (2R,3S)-3-Isopropylmalate <=> 2-Isopropylmaleate + H2O (R04001, EC 4.2.1.33). Catalysed by 3-isopropylmalate/(R)-2-methylmalate dehydratase large subunit: leuC; 3-isopropylmalate/(R)-2-methylmalate dehydratase small subunit: leuD.
Step 3: (2R,3S)-3-Isopropylmalate => 4-Methyl-2-oxopentanoate. (2R,3S)-3-Isopropylmalate + NAD+ <=> (2S)-2-Isopropyl-3-oxosuccinate + NADH + H+ (R04426, EC 1.1.1.85). Catalysed by 3-isopropylmalate dehydrogenase: leuB (Sinf_0592). Then: 4-Methyl-2-oxopentanoate + CO2 <=> (2S)-2-Isopropyl-3-oxosuccinate (R01652). Non-enzymatic.

## Isoleucine biosynthesis, pyruvate => 2-oxobutanoate (module M00535, partly present)
Step 1: Pyruvate => (R)-2-Methylmalate. Reaction R07399. No gene is listed for this step.
Step 2: (R)-2-Methylmalate => 2-Methylmaleate. (R)-2-Methylmalate <=> 2-Methylmaleate + H2O (R03896, EC 4.2.1.35). Catalysed by 3-isopropylmalate/(R)-2-methylmalate dehydratase large subunit: leuC; 3-isopropylmalate/(R)-2-methylmalate dehydratase small subunit: leuD.
Step 3: 2-Methylmaleate => D-erythro-3-Methylmalate. 2-Methylmaleate + H2O <=> D-erythro-3-Methylmalate (R03898, EC 4.2.1.35). Catalysed by 3-isopropylmalate/(R)-2-methylmalate dehydratase large subunit: leuC; 3-isopropylmalate/(R)-2-methylmalate dehydratase small subunit: leuD.
Step 4: D-erythro-3-Methylmalate => 2-Oxobutanoate. 2-Oxobutanoate + CO2 + NADH + H+ <=> D-erythro-3-Methylmalate + NAD+ (R00994, EC 1.1.1.85). Catalysed by 3-isopropylmalate dehydrogenase: leuB.

## Further reactions
* L-Threonine => 2-Oxobutanoate. L-Threonine <=> 2-Oxobutanoate + Ammonia (R00996, EC 4.3.1.19). Catalysed by threonine dehydratase: ilvA (Sinf_0291).
* 3-Methyl-2-oxobutanoic acid <=> L-Valine. L-Valine + Pyruvate <=> 3-Methyl-2-oxobutanoic acid + L-Alanine (R01215, EC 2.6.1.66). Catalysed by alanine-synthesizing transaminase: Sinf_1602.
* L-Leucine <=> 4-Methyl-2-oxopentanoate. L-Leucine + 2-Oxoglutarate <=> 4-Methyl-2-oxopentanoate + L-Glutamate (R01090, EC 2.6.1.42). Catalysed by branched-chain amino acid aminotransferase: ilvE.

## Compounds on the reference map, across all species
Pyruvate; Acetyl-CoA; 2-Oxobutanoate; L-Leucine; 3-Methyl-2-oxobutanoic acid; L-Valine; L-Threonine; 4-Methyl-2-oxopentanoate; L-Isoleucine; (S)-3-Methyl-2-oxopentanoic acid; 2-Methylmaleate; alpha-Isopropylmalate; (R)-2-Methylmalate; 2-Isopropylmaleate; 3-Hydroxy-3-methyl-2-oxobutanoic acid; (2S)-2-Isopropyl-3-oxosuccinate; (R)-2,3-Dihydroxy-3-methylbutanoate; (2R,3S)-3-Isopropylmalate; (S)-2-Aceto-2-hydroxybutanoate; (R)-2,3-Dihydroxy-3-methylpentanoate; (S)-2-Acetolactate; D-erythro-3-Methylmalate; (R)-3-Hydroxy-3-methyl-2-oxopentanoate

## Modules complete in this genome
* Valine/isoleucine biosynthesis, pyruvate => valine / 2-oxobutanoate => isoleucine (M00019)
* Isoleucine biosynthesis, threonine => 2-oxobutanoate => isoleucine (M00570)
* Leucine biosynthesis, 2-oxoisovalerate => 2-oxoisocaproate (M00432)

## Related pathways
* Glycine, serine and threonine metabolism; Valine, leucine and isoleucine degradation; Pyruvate metabolism
